Pentose phosphate pathway in Nocardia alba

Class: Carbohydrate degradation. Proteins placed by automatic annotation (unreviewed entries).

Sub-pathway: D-glyceraldehyde 3-phosphate and beta-D-fructose 6-phosphate from D-ribose 5-phosphate and D-xylulose 5-phosphate (non-oxidative stage)
Step 2 of 3: transaldolase (EC 2.2.1.2). Genes: tal (DFR71_4097, A0A4R1FL34)
  D-sedoheptulose 7-phosphate + D-glyceraldehyde 3-phosphate = D-erythrose 4-phosphate + beta-D-fructose 6-phosphate [RHEA:17053]

Sub-pathway: D-ribulose 5-phosphate from D-glucose 6-phosphate (oxidative stage)
Step 1 of 3: glucose-6-phosphate dehydrogenase (NADP(+)) (EC 1.1.1.49); glucose-6-phosphate dehydrogenase [NAD(P)(+)] (EC 1.1.1.363). Genes: zwf (DFR71_4096, A0A4R1FNX6)
  D-glucose 6-phosphate + NADP(+) = 6-phospho-D-glucono-1,5-lactone + NADPH + H(+) [RHEA:15841]
Step 2 of 3: 6-phosphogluconolactonase (EC 3.1.1.31). Genes: pgl (DFR71_4094, A0A4R1FM90)
  6-phospho-D-glucono-1,5-lactone + H2O = 6-phospho-D-gluconate + H(+) [RHEA:12556]
Step 3 of 3: phosphogluconate dehydrogenase (NADP(+)-dependent, decarboxylating) (EC 1.1.1.44). Genes: DFR71_2449 (A0A4R1FSF4)
  6-phospho-D-gluconate + NADP(+) = D-ribulose 5-phosphate + CO2 + NADPH [RHEA:10116]
